Terpenoid biosynthesis in Ophiocordyceps polyrhachis-furcata BCC 54312

Class: Secondary metabolite biosynthesis. Proteins placed by automatic annotation (unreviewed entries).

Other members. Genes: L249_3719 (A0A367L4T8), L249_0549 (A0A367LEH2), L249_5999 (A0A367LIK9)
